# RNA biosynthesis > transcriptional regulation > GRF-GIF transcription factor complex > component GRF

Organism: Ananas comosus
Source: MapMan bin assignment (PLAZA 5.0)

Genes assigned to this bin (10):
- Aco009479
- Aco013172
- Aco013343
- Aco015755
- Aco017250
- Aco020046
- Aco023268
- Aco025713
- LOC109708034 (growth-regulating factor 10-like)
- LOC109718131 (growth-regulating factor 6-like)

Identifier: 15.5.50.1
Parent bin: RNA biosynthesis > transcriptional regulation > GRF-GIF transcription factor complex
